# Carbon fixation in photosynthetic organisms - Legionella cardiaca
KEGG pathway lcad00710
Organism: Legionella cardiaca (Prokaryotes > Bacteria > other Gammaproteobacteria > Legionella)
The steps and any description are KEGG's general ones. This genome's genes are matched to them by orthology.
Only part of this genome's gene assignments is listed here.
Class: Metabolism > Energy metabolism

Reductive pentose phosphate cycle (Calvin cycle) (module M00165, partly present):
1. CO2 + D-Ribulose 1,5-bisphosphate => 3-Phospho-D-glycerate. Reaction R00024.
2. 3-Phospho-D-glycerate => 3-Phospho-D-glyceroyl phosphate. ATP + 3-Phospho-D-glycerate <=> ADP + 3-Phospho-D-glyceroyl phosphate (R01512, EC 2.7.2.3). Catalysed by phosphoglycerate kinase: PXX05_12520.
3. 3-Phospho-D-glyceroyl phosphate => D-Glyceraldehyde 3-phosphate. D-Glyceraldehyde 3-phosphate + Orthophosphate + NAD+ <=> 3-Phospho-D-glyceroyl phosphate + NADH + H+ (R01061, EC 1.2.1.12). Catalysed by glyceraldehyde 3-phosphate dehydrogenase (phosphorylating): gap (PXX05_12515).
4. D-Glyceraldehyde 3-phosphate <=> Glycerone phosphate (R01015, EC 5.3.1.1). Catalysed by triosephosphate isomerase (TIM): tpiA (PXX05_14800).
5. D-Glyceraldehyde 3-phosphate + Glycerone phosphate => D-Fructose 1,6-bisphosphate. D-Fructose 1,6-bisphosphate <=> Glycerone phosphate + D-Glyceraldehyde 3-phosphate (R01068, EC 4.1.2.13). Catalysed by fructose-bisphosphate aldolase, class I: PXX05_01180.
6. D-Fructose 1,6-bisphosphate => D-Fructose 6-phosphate. Reaction R00762.
7. D-Fructose 6-phosphate + D-Glyceraldehyde 3-phosphate <=> D-Erythrose 4-phosphate + D-Xylulose 5-phosphate (R01067, EC 2.2.1.1). Catalysed by transketolase: tkt (PXX05_12510).
8. D-Erythrose 4-phosphate + Glycerone phosphate => Sedoheptulose 1,7-bisphosphate. Sedoheptulose 1,7-bisphosphate <=> Glycerone phosphate + D-Erythrose 4-phosphate (R01829, EC 4.1.2.13). Catalysed by fructose-bisphosphate aldolase, class I: PXX05_01180.
9. From the product of step 7: D-Erythrose 4-phosphate + D-Fructose 6-phosphate => Sedoheptulose 7-phosphate + D-Glyceraldehyde 3-phosphate. Reaction R08575.
10. From the product of step 8: Sedoheptulose 1,7-bisphosphate => Sedoheptulose 7-phosphate. Reaction R01845.
11. Sedoheptulose 7-phosphate + D-Glyceraldehyde 3-phosphate <=> D-Ribose 5-phosphate + D-Xylulose 5-phosphate (R01641, EC 2.2.1.1). Catalysed by transketolase: tkt.
12. D-Ribose 5-phosphate <=> D-Ribulose 5-phosphate (R01056, EC 5.3.1.6). Catalysed by ribose 5-phosphate isomerase A: rpiA (PXX05_14235).
13. From the product of step 11: D-Xylulose 5-phosphate => D-Ribulose 5-phosphate. D-Ribulose 5-phosphate <=> D-Xylulose 5-phosphate (R01529, EC 5.1.3.1). Catalysed by ribulose-phosphate 3-epimerase: rpe (PXX05_08360).
14. D-Ribulose 5-phosphate => D-Ribulose 1,5-bisphosphate. Reaction R01523.

Further reactions:
* Oxaloacetate => (S)-Malate. (S)-Malate + NAD+ <=> Oxaloacetate + NADH + H+ (R00342, EC 1.1.1.37). Catalysed by malate dehydrogenase: PXX05_01070.
* (S)-Malate <=> Pyruvate + CO2. (S)-Malate + NADP+ <=> Pyruvate + CO2 + NADPH + H+ (R00216, EC 1.1.1.40). Catalysed by malate dehydrogenase (oxaloacetate-decarboxylating)(NADP+): PXX05_00605.
